Carbohydrate-active enzymes of one genome, by CAZy family (locus or protein name [GenBank protein]).
Glycoside Hydrolases (GH) in 70 proteins; GlycosylTransferases (GT) in 45 proteins; Carbohydrate Esterases (CE) in 6 proteins; Carbohydrate-Binding Modules (CBM) in 12 proteins

GH1
  QCD67_21585 [WGG55365.1]
  QCD67_19470 (BglA) [WGG54984.1]
  QCD67_20205 [WGG55116.1]
  QCD67_15215 [WGG54247.1]
  QCD67_08630 [WGG57270.1]
  QCD67_22830 (AscB) [WGG55591.1]
GH2
  QCD67_03585 [WGG56329.1]
  QCD67_10565 [WGG57622.1]
GH3
  QCD67_06820 (NagZ) [WGG57889.1]
  QCD67_22870 (BglX) [WGG55599.1]
  QCD67_05880 [WGG56749.1]
GH4
  QCD67_15330 [WGG54268.1]
  QCD67_21355 [WGG55322.1]
  QCD67_06070 [WGG56782.1]
GH5
  QCD67_12855 [WGG53841.1]
GH8
  QCD67_16585 [WGG57956.1]
  QCD67_16625 (BcsZ) [WGG57958.1]
GH13
  QCD67_13090 (TreC) [WGG53880.1]
  QCD67_14680 [WGG54150.1]
  QCD67_00865 (AmyA) [WGG55815.1]
  QCD67_02785 [WGG56175.1]
  QCD67_03680 (TreY) [WGG56348.1]
  QCD67_04120 [WGG56431.1]
GH18
  QCD67_06230 [WGG56814.1]
GH18+CBM5+CBM5
  QCD67_08015 [WGG57151.1]
GH19
  QCD67_06445 [WGG56856.1]
GH19+CBM73
  QCD67_08005 [WGG57149.1]
GH20
  QCD67_13070 [WGG53877.1]
GH23
  QCD67_12340 (SltY) [WGG53749.1]
  QCD67_20800 [WGG55222.1]
  QCD67_21220 (MltF) [WGG55295.1]
  QCD67_01685 (EmtA) [WGG55966.1]
  QCD67_19195 (MltC) [WGG57984.1]
  QCD67_08010 (IagB) [WGG57150.1]
GH23+CBM50+CBM50
  QCD67_11325 (MltD) [WGG57763.1]
GH24
  QCD67_20700 [WGG55205.1]
  QCD67_18590 [WGG54826.1]
  QCD67_16690 (fragment) [WGG54491.1]
  QCD67_08315 [WGG57209.1]
  QCD67_04780 [WGG56551.1]
  QCD67_08970 [WGG57895.1]
  QCD67_00380 [WGG58019.1]
  QCD67_02375 [WGG56098.1]
GH31
  QCD67_15755 [WGG54341.1]
  QCD67_15060 (YicI) [WGG54220.1]
  QCD67_08600 [WGG57264.1]
GH32
  QCD67_03520 [WGG56317.1]
  QCD67_22980 [WGG55619.1]
GH36
  QCD67_15880 [WGG54363.1]
GH37
  QCD67_16705 [WGG54494.1]
  QCD67_01705 [WGG55970.1]
GH38
  QCD67_09295 (MngB) [WGG57389.1]
GH43
  QCD67_11795 [WGG57844.1]
GH43+CBM91
  QCD67_12995 [WGG53864.1]
GH65
  QCD67_02820 [WGG56182.1]
GH73
  QCD67_14675 [WGG54149.1]
  QCD67_06950 (FlgJ) [WGG56952.1]
GH77
  QCD67_17035 (MalQ) [WGG54554.1]
GH102
  QCD67_19810 (MltA) [WGG55043.1]
GH103
  QCD67_20285 (MltB) [WGG55132.1]
GH186
  QCD67_07105 (MdoG) [WGG56982.1]
  QCD67_04055 [WGG56419.1]
GHnc
  QCD67_15300 [WGG54262.1]
  QCD67_06865 (YceG) [WGG56935.1]
GT2
  QCD67_16890 [WGG54527.1]
  QCD67_14885 [WGG54188.1]
  QCD67_19095 (PgaC) [WGG54920.1]
  QCD67_14950 [WGG54200.1]
  QCD67_14940 [WGG54198.1]
  QCD67_16615 (BcsA) [WGG54478.1]
  QCD67_16815 (ArnC) [WGG57963.1]
  QCD67_03615 [WGG56335.1]
  QCD67_06285 [WGG56825.1]
  QCD67_00060 [WGG55672.1]
  QCD67_18285 (WcaA) [WGG57974.1]
  QCD67_23125 (WcaA) [WGG55648.1]
  QCD67_23145 (WcaE) [WGG55651.1]
  QCD67_00080 [WGG55676.1]
GT4
  QCD67_14935 [WGG54197.1]
  QCD67_14930 [WGG54196.1]
  QCD67_23170 (WcaI) [WGG55656.1]
  QCD67_00010 (WcaL) [WGG55662.1]
  QCD67_00070 [WGG55674.1]
GT5
  QCD67_16995 (GlgA) [WGG57965.1]
GT9
  QCD67_14915 (RfaF) [WGG54193.1]
  QCD67_14925 (RfaQ) [WGG54195.1]
  QCD67_14920 (RfaC) [WGG54194.1]
GT19
  QCD67_11475 (LpxB) [WGG57785.1]
GT20
  QCD67_01150 (OtsA) [WGG55865.1]
GT26
  QCD67_16295 (WecG) [WGG54430.1]
GT28
  QCD67_11895 (MurG) [WGG53667.1]
GT30
  QCD67_14945 (WaaA) [WGG54199.1]
GT35
  QCD67_17030 (MalP) [WGG54553.1]
  QCD67_17000 (GlgP) [WGG54547.1]
GT41
  QCD67_00895 [WGG58024.1]
GT51
  QCD67_17945 (MtgA) [WGG54709.1]
  QCD67_21370 (PbpC) [WGG55325.1]
  QCD67_17125 (MrcA) [WGG54572.1]
  QCD67_11630 (MrcB) [WGG57815.1]
GT56
  QCD67_16285 [WGG54428.1]
GT83
  QCD67_16830 (ArnT) [WGG54515.1]
GT119
  QCD67_11900 (FtsW) [WGG53668.1]
  QCD67_09645 (MrdB) [WGG57446.1]
GT120
  QCD67_16290 (WzyE) [WGG54429.1]
GT121
  QCD67_14890 [WGG57941.1]
GT132
  QCD67_00065 [WGG55673.1]
GTnc
  QCD67_14880 [WGG54187.1]
  QCD67_06405 [WGG57884.1]
  QCD67_23135 (WcaC) [WGG55650.1]
CE4
  QCD67_07405 (PuuE) [WGG57038.1]
CE4+GH153
  QCD67_19100 (PgaB) [WGG54921.1]
CE8
  QCD67_08920 [WGG57326.1]
CE9
  QCD67_09490 (NagA) [WGG57425.1]
CE11
  QCD67_11865 (LpxC) [WGG53662.1]
CEnc
  QCD67_06065 (ChbG) [WGG56781.1]
CBM34+GH13
  QCD67_10875 (MalZ) [WGG57679.1]
CBM48+GH13
  QCD67_16985 (GlgX) [WGG54545.1]
  QCD67_16980 (GlgB) [WGG54544.1]
  QCD67_03685 (GlgX) [WGG56349.1]
  QCD67_03675 (TreZ) [WGG56347.1]
CBM50
  QCD67_20050 (NlpD) [WGG55088.1]
  QCD67_19535 (ActS) [WGG54996.1]
  QCD67_01350 (MepM) [WGG55903.1]

This is Enterobacter roggenkampii EOBSR_19.